Photosynthesis > calvin cycle > NADPH-dependent malate dehydrogenase (NADP-MDH)
Lotus japonicus, MapMan bin assignment (MapMan store resource 543)

Identifier: 1.2.12
Parent bin: Photosynthesis > calvin cycle

Genes assigned to this bin (1):
- lotjagi5g1v0254100
